Glycosaminoglycan biosynthesis - chondroitin sulfate / dermatan sulfate - Globicephala melas (long-finned pilot whale)
KEGG pathway gmf00532
Organism: Globicephala melas (long-finned pilot whale) (Eukaryotes > Animals > Mammals > Artiodactyla)
Derived from the reference map by orthology, which does not show that the pathway is active here.
Class: Metabolism > Glycan biosynthesis and metabolism

Glycosaminoglycans (GAGs) are linear polysaccharide chains consisting of repeating disaccharide units and form proteglycans by covalently attaching to their core proteins. Chondroitin sulfate (CS) is a glycosaminoglycan with the disaccharide unit of beta-D-galactosamine (GalNAc) and beta-D-glucuronic acid (GlcA), and often modified with ester-linked sulfate at certain positions. Dermatan sulfate (DS) is a modified form of CS, in which a portion of D-glucuronate residues is epimerized to L-iduronates (IdoA). CS and DS are linked to serine residues in core proteins via a linkage tetrasaccharide formed by the transfer of xylose and three more residues. The assembly process of CS is initiated by transferring GalNAc residue to the linkage tetrasaccharide. The polymerization is catalyzed by bifunctional enzymes (chondroitin synthases) possessing both beta 1,3 glucuronosyltransferase and beta 1,4 N-acetylgalactosaminyltransferase activities. Chondroitin polymerization also requires the action of the chondroitin polymerizing factor. There are various O-sulfation patterns in CS and DS, where 4-O sulfation and 6-O sulfation of GalNAc and 2-O-sulfation of the uronic acids (GlcA / IdoA) are mainly found.

Glycosaminoglycan biosynthesis, linkage tetrasaccharide (module M00057, complete in this genome):
1) [Protein]-L-serine => (Xyl)1 (Ser)1. UDP-D-xylose + [Protein]-L-serine <=> UDP + G00154 (R05925, EC 2.4.2.26). Catalysed by protein xylosyltransferase: XYLT2 (115843665), XYLT1 (115847390).
2) (Xyl)1 (Ser)1 => (Gal)1 (Xyl)1 (Ser)1. UDP-D-galactose + G00154 <=> UDP + G00155 (R05926, EC 2.4.1.133). Catalysed by xylosylprotein 4-beta-galactosyltransferase: B4GALT7 (115847249).
3) (Gal)1 (Xyl)1 (Ser)1 => (Gal)2 (Xyl)1 (Ser)1. UDP-D-galactose + G00155 <=> UDP + G00156 (R05927, EC 2.4.1.134). Catalysed by galactosylxylosylprotein 3-beta-galactosyltransferase: B3GALT6 (115866437).
4) (Gal)2 (Xyl)1 (Ser)1 => (Gal)2 (GlcA)1 (Xyl)1 (Ser)1. UDP-D-glucuronate + G00156 <=> UDP + G00157 (R05928, EC 2.4.1.135). Catalysed by galactosylgalactosylxylosylprotein 3-beta-glucuronosyltransferase 3: B3GAT3 (115840640).

Glycosaminoglycan biosynthesis, chondroitin sulfate backbone (module M00058, complete in this genome):
1) (Gal)2 (GlcA)1 (Xyl)1 (Ser)1 => (Gal)2 (GalNAc)1 (GlcA)1 (Xyl)1 (Ser)1. UDP-N-acetyl-D-galactosamine + G00157 <=> UDP + G00158 (R05929, EC 2.4.1.174). Catalysed by chondroitin sulfate N-acetylgalactosaminyltransferase 1/2: CSGALNACT1 (115841095), CSGALNACT2 (115845747).
2) (Gal)2 (GalNAc)1 (GlcA)1 (Xyl)1 (Ser)1 => (Gal)2 (GalNAc)1 (GlcA)2 (Xyl)1 (Ser)1. UDP-D-glucuronate + G00158 <=> UDP + G00159 (R05931, EC 2.4.1.226). Catalysed by chondroitin polymerizing factor: CHPF (115843236); chondroitin polymerizing factor 2: CHPF2 (115851861); chondroitin sulfate synthase: CHSY3 (115860174), CHSY1 (115861906).
3) (Gal)2 (GalNAc)1 (GlcA)2 (Xyl)1 (Ser)1 => (Gal)2 (GalNAc)2 (GlcA)2 (Xyl)1 (Ser)1. UDP-N-acetyl-D-galactosamine + G00159 <=> UDP + G00160 (R05932, EC 2.4.1.175). Catalysed by chondroitin polymerizing factor: CHPF; chondroitin sulfate synthase: CHSY3, CHSY1.

Further reactions:
- Chondroitin <=> Dermatan (R04104, EC 5.1.3.19). Catalysed by chondroitin-glucuronate 5-epimerase: DSE (115851533), DSEL (115859325).

Other genes on the map:
- CHST11 (115852919): chondroitin 4-sulfotransferase 11 [K01017; EC 2.8.2.5]
- CHST3 (115856351): chondroitin 6-sulfotransferase 3 [K01020; EC 2.8.2.17]
- UST (115851343): dermatan/chondrotin sulfate uronyl 2-O-sulfotransferase UST [K03193; EC 2.8.2.-]
- CHST12 (115848691): chondroitin 4-sulfotransferase 12 [K04742; EC 2.8.2.5]
- CHST7 (115849010): chondroitin 6-sulfotransferase 7 [K04743; EC 2.8.2.17]
- CHST14 (115845273): dermatan 4-sulfotransferase 1 [K08105; EC 2.8.2.35]
- CHST15 (115839812): N-acetylgalactosamine 4-sulfate 6-O-sulfotransferase [K08106; EC 2.8.2.33]

Modules complete in this genome:
- Glycosaminoglycan biosynthesis, linkage tetrasaccharide (M00057)
- Glycosaminoglycan biosynthesis, chondroitin sulfate backbone (M00058)
